Target: Lyar
Organism: Mus musculus (translated from human by orthology)
Evidence: text mining, prediction, high-throughput screens or automatic expansion of pathway diagrams; not curated as such by hand
Identifier: Q08288
Protein name: Cell growth-regulating nucleolar protein

Text-mined or predicted regulation:
1. Transcription factors without a cited paper, each regulates transcription of Lyar: Cebpa, Ctcf, Foxa1, Hnf4a, Znf263 [PAZAR, DoRothEA confidence D]; E2f4 [ARACNe-GTEx, PAZAR, DoRothEA confidence D]